Ligand: DKK4
Organism: Sus scrofa

Receptors in cell-cell communication lists:
- KREMEN1: listed by ConnectomeDB2025; inferred from the human pair; PMID 29925589
- KREMEN2: listed by ConnectomeDB2025; inferred from the human pair; PMID 12527209
- LRP6: listed by ConnectomeDB2025; inferred from the human pair; PMID 29925589